Lipid metabolism > fatty acid metabolism > fatty acid degradation > glyoxylate cycle > isocitrate lyase
Zea mays, MapMan bin assignment (MapMan store resource 537)

Identifier: 5.1.9.6.3
Parent bin: Lipid metabolism > fatty acid metabolism > fatty acid degradation > glyoxylate cycle

Genes assigned to this bin (1):
- LOC103633249 (isocitrate lyase)
